MapMan bin: Cell cycle organisation > mitosis and meiosis > sister chromatid separation > cohesin loading
Species: Sequoiadendron giganteum
Database: MapMan bin assignment (PLAZA 5.0)
Identifier: 13.3.4.2
Parent bin: Cell cycle organisation > mitosis and meiosis > sister chromatid separation
Child terms with annotated genes: Cell cycle organisation > mitosis and meiosis > sister chromatid separation > cohesin loading > SCC2-SCC4 adherin complex (6); Cell cycle organisation > mitosis and meiosis > sister chromatid separation > cohesin loading > adherin-recruiting kinase (CDC7) (1)

Cell cycle organisation > mitosis and meiosis > sister chromatid separation > cohesin loading > SCC2-SCC4 adherin complex (6):
SEGI_00927, SEGI_06328, SEGI_04445, SEGI_32509, SEGI_41332, SEGI_25118

Cell cycle organisation > mitosis and meiosis > sister chromatid separation > cohesin loading > adherin-recruiting kinase (CDC7) (1):
SEGI_14133
